Organism: Melghiribacillus thermohalophilus. Proteins placed by automatic annotation (unreviewed entries).

Member: phosphatidylglycerol--prolipoprotein diacylglyceryl transferase (EC 2.5.1.145). Genes: lgt (EDD68_12120, A0A4R3MSR4)
  L-cysteinyl-[prolipoprotein] + a 1,2-diacyl-sn-glycero-3-phospho-(1'-sn-glycerol) = an S-1,2-diacyl-sn-glyceryl-L-cysteinyl-[prolipoprotein] + sn-glycerol 1-phosphate + H(+) [RHEA:56712]

Pathway: lipoprotein biosynthesis (diacylglyceryl transfer) (protein modification) in Melghiribacillus thermohalophilus.
